Carbohydrate-active enzymes of one genome, by CAZy family (locus or protein name [GenBank protein]).
Glycoside Hydrolases (GH) in 49 proteins; GlycosylTransferases (GT) in 65 proteins; Carbohydrate Esterases (CE) in 2 proteins; Auxiliary Activitys (AA) in 5 proteins; Carbohydrate-Binding Modules (CBM) in 13 proteins

GH5
  H823_YJM1447B00166 [AJP85875.1]
  H823_YJM1447I00178 [AJR51519.1]
  H823_YJM1447O00347 (Spr1) [AJU08757.1]
  H823_YJM1447D00486 (Exg2) [AJV11938.1]
  H823_YJM1447L05126 (Exg1) [AJV66037.1]
GH13
  H823_YJM1447B00406 (Mal32) [AJP86101.1]
  H823_YJM1447G00550 (Ima1) [AJS03019.1]
GH13+GH133
  H823_YJM1447P00455 (Gdb1) [AJW09871.1]
GH16
  H823_YJM1447G00453 (Crh1) [AJS02934.1]
  H823_YJM1447G00399 (Skn1) [AJS02894.1]
  H823_YJM1447P00428 (Kre6) [AJW09847.1]
GH17
  H823_YJM1447G00545 (Bgl2) [AJS03014.1]
  H823_YJM1447G00229 (Scw11) [AJS02743.1]
  H823_YJM1447G00542 (Scw4) [AJS03011.1]
  H823_YJM1447M00460 (Scw10) [AJS95751.1]
GH18
  H823_YJM1447D00594 (Cts2) [AJV12032.1]
GH18+CBM19
  H823_YJM1447L05113 (Cts1) [AJV66024.1]
GH28
  H823_YJM1447J00356 (Pgu1) [AJR71606.1]
GH31
  H823_YJM1447B00336 (Rot2) [AJP86035.1]
GH32
  H823_YJM1447I00010 (Suc2) [AJR51376.1]
GH37
  H823_YJM1447B00112 (Nth2) [AJP85827.1]
  H823_YJM1447D00235 (Nth1) [AJV11713.1]
GH38
  H823_YJM1447G00106 (Ams1) [AJS02637.1]
GH47
  H823_YJM1447J00335 (Mns1) [AJR71585.1]
  H823_YJM1447H00263 (Mnl1) [AJU21774.1]
  H823_YJM1447L00117 (Mnl2) [AJV65840.1]
GH63
  H823_YJM1447G00230 (Cwh41) [AJS02744.1]
GH65
  H823_YJM1447P00299 (Ath1) [AJW09732.1]
GH72
  H823_YJM1447M00366 (Gas3) [AJS95669.1]
  H823_YJM1447O00127 (Gas5) [AJU08563.1]
  H823_YJM1447O00031 (Gas4) [AJU08480.1]
GH72+CBM43
  H823_YJM1447M00462 (Gas1) [AJS95753.1]
  H823_YJM1447L05171 (Gas2) [AJV66072.1]
GH76
  H823_YJM1447M00390 (Dfg5) [AJS95693.1]
  H823_YJM1447K00177 (Dcw1) [AJS53166.1]
GH81
  H823_YJM1447N00397 (Dse4) [AJT30123.1]
  H823_YJM1447L00197 (Acf2) [AJV65914.1]
GH132
  H823_YJM1447J00096 (Nca3) [AJR71387.1]
  H823_YJM1447M00398 [AJS95700.1]
  H823_YJM1447N00260 (Sun4) [AJT30018.1]
GHnc
  H823_YJM1447B00189 (Ecm33) [AJP85897.1]
  H823_YJM1447C00023 (Sps22) [AJQ34945.1]
  H823_YJM1447M00346 [AJS95650.1]
  H823_YJM1447D00289 (Pst1) [AJV11758.1]
  H823_YJM1447D00736 (Sps2) [AJV12159.1]
GT1
  H823_YJM1447B00182 (Alg14) [AJP85890.1]
  H823_YJM1447G00210 (Alg13) [AJS02727.1]
  H823_YJM1447L05022 (Atg26) [AJV65942.1]
GT2
  H823_YJM1447B00133 (Chs3) [AJP85846.1]
  H823_YJM1447B00148 (Chs2) [AJP85859.1]
  H823_YJM1447N00137 (Chs1) [AJT29900.1]
  H823_YJM1447P00454 (Dpm1) [AJW09870.1]
  H823_YJM1447P00049 (Alg5) [AJW09495.1]
GT3
  H823_YJM1447F00067 (Gsy1) [AJV24929.1]
  H823_YJM1447L05086 (Gsy2) [AJV66000.1]
GT4
  H823_YJM1447G00193 (Alg2) [AJS02713.1]
  H823_YJM1447N00277 (Alg11) [AJT30033.1]
  H823_YJM1447P00101 (Spt14) [AJW09545.1]
GT8
  H823_YJM1447J00076 (Glg2) [AJR71369.1]
  H823_YJM1447O00473 (Gnt1) [AJU08869.1]
GT15
  H823_YJM1447B00308 (Ktr4) [AJP86010.1]
  H823_YJM1447B00316 (Ktr3) [AJP86018.1]
  H823_YJM1447I00090 (Ktr7) [AJR51443.1]
  H823_YJM1447J00074 (Yur1) [AJR71367.1]
  H823_YJM1447N00300 (Ktr5) [AJT30049.1]
  H823_YJM1447K00283 (Ktr2) [AJS53256.1]
  H823_YJM1447O00259 (Ktr1) [AJU08680.1]
  H823_YJM1447D00699 (Kre2) [AJV12128.1]
  H823_YJM1447P00222 (Ktr6) [AJW09660.1]
GT20
  H823_YJM1447B00236 (Tps1) [AJP85940.1]
  H823_YJM1447M00414 (Tps3) [AJS95713.1]
  H823_YJM1447M00034 (Tsl1) [AJS95385.1]
  H823_YJM1447D00310 (Tps2) [AJV11777.1]
GT22
  H823_YJM1447G00118 (Gpi10) [AJS02649.1]
  H823_YJM1447N00358 (Alg12) [AJT30093.1]
  H823_YJM1447N00114 (Alg9) [AJT29877.1]
  H823_YJM1447O00305 (Smp3) [AJU08719.1]
GT24
  H823_YJM1447O00486 (Kre5) [AJU08880.1]
GT32
  H823_YJM1447B00270 (Csh1) [AJP85973.1]
  H823_YJM1447J00286 (Hoc1) [AJR71544.1]
  H823_YJM1447G00219 (Och1) [AJS02734.1]
  H823_YJM1447P00218 (Sur1) [AJW09657.1]
GT33
  H823_YJM1447B00222 (Alg1) [AJP85926.1]
GT34
  H823_YJM1447J00033 (Mnn11) [AJR71330.1]
  H823_YJM1447D00471 (Mnn10) [AJV11924.1]
GT35
  H823_YJM1447P00431 (Gph1) [AJW09848.1]
GT39
  H823_YJM1447A00038 (Pmt2) [AJO97855.1]
  H823_YJM1447J00348 (Pmt4) [AJR71598.1]
  H823_YJM1447G00463 (Pmt6) [AJS02941.1]
  H823_YJM1447O00474 (Pmt3) [AJU08870.1]
  H823_YJM1447D00144 (Pmt1) [AJV11632.1]
  H823_YJM1447D00145 (Pmt5) [AJV11633.1]
GT48
  H823_YJM1447G00289 (Gsc2) [AJS02799.1]
  H823_YJM1447M00461 (Fks3) [AJS95752.1]
  H823_YJM1447L05170 (Fks1) [AJV66071.1]
GT50
  H823_YJM1447J00230 (Gpi14) [AJR71497.1]
GT57
  H823_YJM1447O00228 (Alg8) [AJU08652.1]
  H823_YJM1447O00161 (Alg6) [AJU08592.1]
GT58
  H823_YJM1447B00028 (Alg3) [AJP85752.1]
GT59
  H823_YJM1447G00493 (Die2) [AJS02966.1]
GT62
  H823_YJM1447M00017 (Van1) [AJS95370.1]
  H823_YJM1447P00225 (Mnn9) [AJW09663.1]
  H823_YJM1447E00040 (Anp1) [AJU53916.1]
GT66
  H823_YJM1447G00234 (Stt3) [AJS02748.1]
GT71
  H823_YJM1447B00125 (Mnn2) [AJP85839.1]
  H823_YJM1447I00156 (Mnt3) [AJR51502.1]
  H823_YJM1447J00030 (Mnn5) [AJR71327.1]
  H823_YJM1447G00007 (Mnt2) [AJS02549.1]
  H823_YJM1447N00390 (Mnt4) [AJT30119.1]
GT76
  H823_YJM1447B00115 (Gpi18) [AJP85830.1]
CE4
  H823_YJM1447L05134 (Cda1) [AJV66043.1]
  H823_YJM1447L05136 (Cda2) [AJV66045.1]
AA1
  H823_YJM1447F00018 (Fet5) [AJV24893.1]
  H823_YJM1447D00721 (Gmc1) [AJV12146.1]
AA6
  H823_YJM1447B00161 (Rfs1) [AJP85871.1]
  H823_YJM1447C00068 (Ycp4) [AJQ34987.1]
  H823_YJM1447D00264 (Pst2) [AJV11739.1]
CBM18+GH16
  H823_YJM1447L05044 (Crr1) [AJV65963.1]
  H823_YJM1447E00036 (Utr2) [AJU53912.1]
CBM21
  H823_YJM1447I00126 (Pig2) [AJR51475.1]
  H823_YJM1447O00334 (Gac1) [AJU08746.1]
  H823_YJM1447E00140 (Gip2) [AJU53998.1]
CBM48
  H823_YJM1447G00054 (Sip2) [AJS02594.1]
  H823_YJM1447N00154 (Mdg1) [AJT29916.1]
  H823_YJM1447H00203 (Crp1) [AJU21718.1]
  H823_YJM1447P00090 (Uip4) [AJW09535.1]
CBM48+GH13
  H823_YJM1447E00069 (Glc3) [AJU53940.1]

This is Saccharomyces cerevisiae YJM1447.